A KEGG organism pathway
Organism: Pogonomyrmex barbatus (red harvester ant) (Eukaryotes > Animals > Insects > Hymenoptera)
Projected from a reference pathway through KEGG orthologs, so not all of it need apply to this organism.

Interactions and regulation (reference wiring, genes placed by orthology):
* Key: -> activation, -| inhibition, => induced expression, =| repressed expression, --- binding, -+- dissociation, ..> indirect effect, -/- lost interaction, ... state change.
* Nrg --- Nrg
* Nrg -> PlexB/PlexA; 105431552 [ANK2]/105432220 [ANK2]
* 105431552 [ANK2]/105432220 [ANK2] --- kst/beta-Spec/alpha-Spec
* Fak -> Src64B
* Src64B -> Rho1
* 105425678 [NTN1]/105425695 [NTN1] --- 105427653 [UNC5]/105427654 [UNC5]
* 105427653 [UNC5]/105427654 [UNC5] -> 105429975 [PTPN11]
* Src64B -> 105427653 [UNC5]/105427654 [UNC5] (phosphorylation)
* Fak -> 105427653 [UNC5]/105427654 [UNC5] (phosphorylation)
* sl -> D-myo-Inositol 1,4,5-trisphosphate
* sli/105431173 [SLIT1] --- 105431167 [ROBO2]
* 105431167 [ROBO2] -> 105434346 [SRGAP]; Abl
* 105431167 [ROBO2] -| Akt
* Abl -| arm (phosphorylation)
* 105434346 [SRGAP] -| 105427616 [CDC42]/105432027 [CDC42]; Rho1
* Akt -| 105429295 [GSK3B] (phosphorylation)
* 105429295 [GSK3B] -| arm (phosphorylation)
* sli --- 105431167 [ROBO2]
* 105434346 [SRGAP] -| the complex of zip + sqh/Mlc-c
* the complex of 105427658 [WASL] + mbt -> 105423692 [ACTB_G1] group (105423692 [ACTB_G1], 105423694 [ACTB_G1], 105423695 [ACTB_G1], 105428683 [ACTB_G1], 105433827 [ACTB_G1])
* cora --- alpha-Spec
* 105427616 [CDC42]/105432027 [CDC42] -> IRSp53
* IRSp53 -> 105423692 [ACTB_G1] group (indirect effect)
* Pax -| Arf51F
* Arf51F -> Mtl/Rac1/105424183 [RAC1]
* sns --- sns; 105433031 [KIRREL]
* 105433031 [KIRREL] -> pyd; dock; the complex of 105422879 [PARD3] + par-6 + aPKC
* dock -> 105427658 [WASL] (indirect effect)
* 105427658 [WASL] -> Arpc5 group (Arpc5, Arpc4, Arpc3A, Arpc1, Arp3, Arp2, Arpc2, 105424494 [ACTR2]) (indirect effect)
* Arpc5 group -> 105423692 [ACTB_G1] group
* pyd -> 105427885 [AIP3] (indirect effect)
* 105427885 [AIP3] -> 105423692 [ACTB_G1] group
* sns -> pyd; dock; the complex of 105422879 [PARD3] + par-6 + aPKC
* 105433031 [KIRREL] --- sns; 105433031 [KIRREL]
* Rho1 group (Rho1, Mtl, Rac1, 105424183 [RAC1]) -> Fak; Pax (indirect effect)
* sl -> Calcium cation (indirect effect)
* cora -> 105423692 [ACTB_G1] group (indirect effect)

Genes:
* Nrg (105423406): neuroglian [K06756]
* 105431552: LOW QUALITY PROTEIN: uncharacterized protein LOC105431552 [K09255]
* 105432220: ankyrin-2-like isoform X1 [K09255]
* alpha-Spec (105427993): spectrin alpha chain [K06114]
* beta-Spec (105424033): spectrin beta chain [K06115]
* kst (105430877): spectrin alpha chain, non-erythrocytic 1 isoform X1 [K06115]
* 105423692: actin-5, muscle-specific [K05692]
* 105423694: actin-5, muscle-specific [K05692]
* 105423695: actin, muscle [K05692]
* 105428683: actin-5C [K05692]
* 105433827: actin, clone 403-like [K05692]
* PlexB (105429325): LOW QUALITY PROTEIN: plexin-B [K06820]
* PlexA (105432265): plexin-A4 [K06820]
* 105425161: tubulin alpha-1 chain-like [K07374]
* 105427294: tubulin alpha-2/alpha-4 chain-like isoform X1 [K07374]
* 105428491: tubulin alpha-1 chain [K07374]
* 105428809: tubulin alpha-1 chain-like [K07374]
* 105432447: tubulin alpha chain-like isoform X1 [K07374]
* 105427400: tubulin beta-1 chain [K07375]
* 105427401: tubulin beta chain-like [K07375]
* 105427404: tubulin beta chain-like [K07375]
* 105430634: LOW QUALITY PROTEIN: tubulin beta chain-like [K07375]
* Cad96Ca (105424694): LOW QUALITY PROTEIN: tyrosine kinase receptor Cad96Ca [K04362; EC 2.7.10.1]
* 105432340: vascular endothelial growth factor receptor 3 [K04362; EC 2.7.10.1]
* cora (105433273): mesocentin isoform X1 [K23961]
* Fas2 (105430451): fasciclin-2 isoform X1 [K06491]
* Appl (105428402): beta-amyloid-like protein isoform X1 [K04520]
* Nrx-IV (105428828): neurexin-4 isoform X1 [K07380]
* shaker (105426071): potassium voltage-gated channel protein Shaker isoform X1 [K04874]
* 105434352: dynein light chain 2, cytoplasmic [K10418]
* 105425678: netrin-1-like [K06843]
* 105425695: netrin-1-like [K06843]
* Fak (105433628): uncharacterized protein LOC105433628 [K05725; EC 2.7.10.2]
* Src64B (105433933): tyrosine-protein kinase Src64B [K05704; EC 2.7.10.2]
* Rho1 (105427880): ras-like GTP-binding protein Rho1 isoform X1 [K04513]
* 105427616: cdc42 homolog [K04393]
* 105432027: cdc42 homolog [K04393]
* Mtl (105422374): ras-related C3 botulinum toxin substrate 1 [K04392]
* 105424183: ras-like GTP-binding protein RhoL [K04392]
* Rac1 (105431904): ras-related protein Rac1 [K04392]
* sl (105431231): LOW QUALITY PROTEIN: 1-phosphatidylinositol 4,5-bisphosphate phosphodiesterase gamma-1-like [K01116; EC 3.1.4.11]
* 105427653: netrin receptor UNC5C-like isoform X1 [K07521]
* 105427654: LOW QUALITY PROTEIN: netrin receptor UNC5C-like [K07521]
* 105429975: tyrosine-protein phosphatase corkscrew isoform X1 [K07293; EC 3.1.3.48]
* 105431173: LOW QUALITY PROTEIN: slit homolog 3 protein-like [K06838]
* sli (105424735): protein slit [K06839]
* 105431167: roundabout homolog 2-like [K06754]
* 105434346: SLIT-ROBO Rho GTPase-activating protein 1-like [K07526]
* Abl (105426919): tyrosine-protein kinase Abl isoform X1 [K06619; EC 2.7.10.2]
* Akt (105429603): RAC-beta serine/threonine-protein kinase [K04456; EC 2.7.11.1]
* 105429295: LOW QUALITY PROTEIN: glycogen synthase kinase-3 beta [K03083; EC 2.7.11.26]
* arm (105423714): armadillo segment polarity protein [K02105]
* 105431672: CDK5 and ABL1 enzyme substrate 2 isoform X1 [K28621]
* sns (105433949): nephrin-like [K24496]
* 105427658: neural Wiskott-Aldrich syndrome protein-like [K23612]
* mbt (105430497): serine/threonine-protein kinase PAK mbt [K05736; EC 2.7.11.1]
* zip (105431383): myosin heavy chain, non-muscle [K10352]
* sqh (105422709): myosin regulatory light chain sqh [K12757]
* Mlc-c (105424230): myosin-2 essential light chain isoform X1 [K12751]
* IRSp53 (105430317): LOW QUALITY PROTEIN: trichohyalin [K05627]
* Pax (105431522): paxillin isoform X1 [K05760]
* Arf51F (105429576): ADP-ribosylation factor 6 [K07941]
* 105433031: irregular chiasm C-roughest protein-like isoform X1 [K25874]
* pyd (105424882): tight junction protein ZO-1 [K05701]
* 105427885: membrane-associated guanylate kinase, WW and PDZ domain-containing protein 1-like isoform X1 [K05631]
* dock (105427789): cytoplasmic protein NCK1 isoform X1 [K19862]
* 105424494: uncharacterized protein LOC105424494 [K17260]
* Arp2 (105427795): actin-related protein 2 isoform X1 [K17260]
* Arp3 (105427954): actin-related protein 3 [K18584]
* Arpc1 (105422043): actin-related protein 2/3 complex subunit 1A [K05757]
* Arpc2 (105426453): probable actin-related protein 2/3 complex subunit 2 [K05758]
* Arpc3A (105427430): LOW QUALITY PROTEIN: actin-related protein 2/3 complex subunit 3-like [K05756]
* Arpc4 (105424127): actin-related protein 2/3 complex subunit 4 [K05755]
* Arpc5 (105432285): actin-related protein 2/3 complex subunit 5 [K05754]
* 105422879: partitioning defective 3 homolog [K04237]
* par-6 (105428050): partitioning defective 6 homolog gamma [K06093]
* aPKC (105427360): atypical protein kinase [K06069; EC 2.7.11.13]

This pathway is IgSF CAM signaling - Pogonomyrmex barbatus (red harvester ant).
KEGG pathway pbar04517
